Organism: Neisseria dentiae. Proteins placed by automatic annotation (unreviewed entries).

Sub-pathway: L-serine from 3-phospho-D-glycerate
Step 2 of 3: phosphoserine transaminase (EC 2.6.1.52). Genes: serC (BWD09_06730, A0A1X3DAH1)
  O-phospho-L-serine + 2-oxoglutarate = 3-phosphooxypyruvate + L-glutamate [RHEA:14329]
  4-(phosphooxy)-L-threonine + 2-oxoglutarate = (R)-3-hydroxy-2-oxo-4-phosphooxybutanoate + L-glutamate [RHEA:16573]
Step 3 of 3: phosphoserine phosphatase (EC 3.1.3.3). Genes: BWD09_00255 (A0A1X3DG60)
  O-phospho-D-serine + H2O = D-serine + phosphate [RHEA:24873]
  O-phospho-L-serine + H2O = L-serine + phosphate [RHEA:21208]

Pathway: L-serine biosynthesis (amino-acid biosynthesis) in Neisseria dentiae.
